Pyruvate fermentation in Kitasatospora setae KM-6054

Class: Fermentation. Proteins placed by automatic annotation (unreviewed entries).

Sub-pathway: formate from pyruvate
Step 1 of 1: formate C-acetyltransferase (EC 2.3.1.54). Genes: pflB (KSE_27690, E4NBJ9)
  formate + acetyl-CoA = pyruvate + CoA [RHEA:11844]
